RNA biosynthesis > DNA-dependent RNA polymerase complexes > RNA polymerase IV complex > subunit NRPD7
Arabidopsis thaliana, MapMan bin assignment (MapMan store resource 532)

Identifier: 15.1.4.6
Parent bin: RNA biosynthesis > DNA-dependent RNA polymerase complexes > RNA polymerase IV complex

Genes assigned to this bin (3):
- AT4G14520 (DNA-directed RNA polymerase II-like protein)
- NRPD7 (RNA polymerase Rpb7-like, N-terminal domain-containing protein)
- NRPE7 (RNA polymerase Rpb7-like, N-terminal domain-containing protein)
